phenylalanine biosynthesis II

Organism: Solanum tuberosum
Source: PotatoCyc_SGN Gramene table (computationally predicted pathway/genome database)
The source copy stores no step order; order and directions below are inferred from shared metabolites.

Identifier: BSUBPHENYLSYN-PWY

Steps:
1. chorismate => prephenate (EC 5.4.99.5; CHORISMATEMUT-RXN)
   enzyme: CHORISMATE MUTASE, encoded by SGNU292123, SGNU286101, SGNU278515
2. H+ + prephenate => 3-phenyl-2-oxopropanoate + H2O + CO2 (EC 4.2.1.51; PREPHENATEDEHYDRAT-RXN)
   enzyme: PREPHENATE DEHYDRATASE, encoded by SGNU278084, SGNU297291, SGNU284923

Genes (6): SGNU292123, SGNU286101, SGNU278515, SGNU278084, SGNU297291, SGNU284923
